Teichoic acid biosynthesis - Billgrantia tianxiuensis
KEGG pathway htx00552
Organism: Billgrantia tianxiuensis (Prokaryotes > Bacteria > other Gammaproteobacteria > Billgrantia)
Derived from the reference map by orthology, which does not show that the pathway is active here.
Only part of this genome's gene assignments is listed here.
Class: Metabolism > Glycan biosynthesis and metabolism

[Reactions]
- di-trans,poly-cis-Undecaprenyl diphosphate => di-trans,poly-cis-Undecaprenyl phosphate. di-trans,poly-cis-Undecaprenyl diphosphate + H2O <=> di-trans,poly-cis-Undecaprenyl phosphate + Orthophosphate (R05627, EC 3.6.1.27). Catalysed by undecaprenyl-diphosphatase: EKK97_23210; undecaprenyl-diphosphatase: EKK97_19140, EKK97_20005, EKK97_23185.
- UDP-N-acetyl-alpha-D-glucosamine => UDP-2-acetamido-4-dehydro-2,6-dideoxyglucose. UDP-N-acetyl-alpha-D-glucosamine <=> UDP-2-acetamido-4-dehydro-2,6-dideoxyglucose + H2O (R10266, EC 4.2.1.135). Catalysed by UDP-N-acetylglucosamine 4,6-dehydratase: EKK97_00975.
